Organism: Sus scrofa

Receptors in cell-cell communication lists:
1. KLRB1: listed by ConnectomeDB2025; inferred from the human pair; PMID 16339512, 29721382, 12858173, 14990792, 16751398

Ligand: CLEC2D